Aliivibrio_finisterrensis_MAG_01_testmultiplegenomes (TheMEMOLab/SalmonMicrobialGenomeAtlas_SMGA): Valine, leucine and isoleucine degradation
Organism: Aliivibrio finisterrensis
4 reactions and 4 genes.
The model file names no subsystems; reactions are grouped by the subsystem or pathway that their identifiers have in BiGG, VMH, KEGG or MetaCyc, so a group may be only a fragment of its pathway.

reaction | equation | compartment | EC | gene rule | PMID
R_rxn00676: acetyl CoA propanoyl CoA 2 C acetyltransferase | Acetyl-CoA + Propanoyl-CoA ⇌ CoA + 2-Methyl-3-acetoacetyl-CoA | cytosol | 2.3.1.16, 2.3.1.9 | Aliivibrio_finisterrensis_MAG_01__testmultiplegenomes.RAST.CDS.247 or Aliivibrio_finisterrensis_MAG_01__testmultiplegenomes.RAST.CDS.782 | -
R_rxn02933: 2S 3S 3 hydroxy 2 methylbutanoyl CoA NAD plus oxidoreductase | NAD+ + (S)-3-Hydroxy-2-methylbutyryl-CoA ⇌ H+ + NADH + 2-Methyl-3-acetoacetyl-CoA | cytosol | 1.1.1.178, 1.1.1.35 | Aliivibrio_finisterrensis_MAG_01__testmultiplegenomes.RAST.CDS.783 or Aliivibrio_finisterrensis_MAG_01__testmultiplegenomes.RAST.CDS.248 | -
R_rxn02934: 2S 3S 3 Hydroxy 2 methylbutanoyl CoA hydro liase | (S)-3-Hydroxy-2-methylbutyryl-CoA ⇌ H2O + Trans-2-Methylbut-2-enoyl-CoA | cytosol | 4.2.1.17 | Aliivibrio_finisterrensis_MAG_01__testmultiplegenomes.RAST.CDS.248 or Aliivibrio_finisterrensis_MAG_01__testmultiplegenomes.RAST.CDS.783 | -
R_rxn02949: S 3 Hydroxyisobutyryl CoA hydro lyase | H2O + 2-Methylprop-2-enoyl-CoA ⇌ (S)-3-Hydroxyisobutyryl-CoA | cytosol | 4.2.1.17 | Aliivibrio_finisterrensis_MAG_01__testmultiplegenomes.RAST.CDS.248 or Aliivibrio_finisterrensis_MAG_01__testmultiplegenomes.RAST.CDS.783 | -

Genes: Aliivibrio_finisterrensis_MAG_01__testmultiplegenomes.RAST.CDS.247, Aliivibrio_finisterrensis_MAG_01__testmultiplegenomes.RAST.CDS.782, Aliivibrio_finisterrensis_MAG_01__testmultiplegenomes.RAST.CDS.783, Aliivibrio_finisterrensis_MAG_01__testmultiplegenomes.RAST.CDS.248